Pentose and glucuronate interconversions - Anaerocolumna chitinilytica
KEGG pathway acht00040
Organism: Anaerocolumna chitinilytica (Prokaryotes > Bacteria > Clostridia > Anaerocolumna)
Projected from a reference pathway through KEGG orthologs, so not all of it need apply to this organism.
Class: Metabolism > Carbohydrate metabolism

Glucuronate degradation, glucuronate => pyruvate + glyceraldehyde-3P (module M00061, partly present)
1. D-Glucuronate <=> D-Fructuronate (R01482, EC 5.3.1.12). Catalysed by glucuronate isomerase: uxaC (bsdcttw_28740).
2. D-Fructuronate <=> D-Mannonate. D-Mannonate + NAD+ <=> D-Fructuronate + NADH + H+ (R02454, EC 1.1.1.57). Catalysed by fructuronate reductase: bsdcttw_34070.
3. D-Mannonate <=> 2-Dehydro-3-deoxy-D-gluconate. D-Mannonate <=> 2-Dehydro-3-deoxy-D-gluconate + H2O (R05606, EC 4.2.1.8). Catalysed by mannonate dehydratase: uxuA_1 (bsdcttw_12430), uxuA_2 (bsdcttw_34080); mannonate dehydratase: rspA (bsdcttw_19820).
4. 2-Dehydro-3-deoxy-D-gluconate <=> 2-Dehydro-3-deoxy-6-phospho-D-gluconate. ATP + 2-Dehydro-3-deoxy-D-gluconate <=> ADP + 2-Dehydro-3-deoxy-6-phospho-D-gluconate (R01541, EC 2.7.1.45). Catalysed by 2-dehydro-3-deoxygluconokinase: bsdcttw_00900, bsdcttw_28720.
5. 2-Dehydro-3-deoxy-6-phospho-D-gluconate <=> Pyruvate + D-Glyceraldehyde 3-phosphate. Reaction R05605. No gene is listed for this step.

Further reactions
- UDP-glucose <=> UDP-glucuronate. UDP-glucose + H2O + 2 NAD+ <=> UDP-glucuronate + 2 NADH + 2 H+ (R00286, EC 1.1.1.22). Catalysed by UDPglucose 6-dehydrogenase: ugd (bsdcttw_45170).
- D-Xylulose <=> D-Xylulose 5-phosphate. ATP + D-Xylulose <=> ADP + D-Xylulose 5-phosphate (R01639, EC 2.7.1.17). Catalysed by xylulokinase: bsdcttw_07220, bsdcttw_29540.
- D-Galacturonate <=> D-Tagaturonate (R01983, EC 5.3.1.12). Catalysed by glucuronate isomerase: uxaC.
- L-Xylulose <=> L-Xylulose 1-phosphate. ATP + L-Xylulose <=> ADP + L-Xylulose 1-phosphate (R01902, EC 2.7.1.5). Catalysed by rhamnulokinase: rhaB_1 (bsdcttw_01420), rhaB_2 (bsdcttw_22110).
- L-Xylulose 1-phosphate <=> Glycerone phosphate + Glycolaldehyde (R01785, EC 4.1.2.19). Catalysed by rhamnulose-1-phosphate aldolase: rhaD (bsdcttw_22130).
- D-Xylose <=> D-Xylulose (R01432, EC 5.3.1.5). Catalysed by xylose isomerase: xylA (bsdcttw_07210).
- 5-Dehydro-4-deoxy-D-glucuronate <=> (4S)-4,6-Dihydroxy-2,5-dioxohexanoate (R04383, EC 5.3.1.17). Catalysed by 4-deoxy-L-threo-5-hexosulose-uronate ketol-isomerase: kduI (bsdcttw_39420).
- D-Ribulose 5-phosphate <=> D-Xylulose 5-phosphate (R01529, EC 5.1.3.1). Catalysed by ribulose-phosphate 3-epimerase: rpe1 (bsdcttw_32380).
- D-Ribitol 5-phosphate <=> D-Ribulose 5-phosphate. D-Ribitol 5-phosphate + NADP+ <=> D-Ribulose 5-phosphate + NADPH + H+ (R01525, EC 1.1.1.405). Catalysed by ribitol-5-phosphate 2-dehydrogenase (NADP+): bsdcttw_42560.
- D-Arabinose <=> D-Ribulose (R01577, EC 5.3.1.3). Catalysed by L-fucose/D-arabinose isomerase: fucI (bsdcttw_01450).
- D-Ribulose 1-phosphate <=> Glycerone phosphate + Glycolaldehyde (R12696, EC 4.1.2.17). Catalysed by L-fuculose-phosphate aldolase: bsdcttw_01440.
- L-Arabinose <=> L-Ribulose (R01761, EC 5.3.1.4). Catalysed by L-arabinose isomerase: araA (bsdcttw_09360).
- L-Ribulose 5-phosphate <=> D-Xylulose 5-phosphate (R05850, EC 5.1.3.4). Catalysed by L-ribulose-5-phosphate 4-epimerase: araD (bsdcttw_09370).
- D-Ribitol 5-phosphate <=> CDP-ribitol. CTP + D-Ribitol 5-phosphate <=> Diphosphate + CDP-ribitol (R02921, EC 2.7.7.40). Catalysed by D-ribitol-5-phosphate cytidylyltransferase: bsdcttw_42570.
